Dimethylallyl diphosphate biosynthesis in Inmirania thermothiophila

Class: Isoprenoid biosynthesis. Proteins placed by automatic annotation (unreviewed entries).

Sub-pathway: dimethylallyl diphosphate from (2E)-4-hydroxy-3-methylbutenyl diphosphate
Step 1 of 1: 4-hydroxy-3-methylbut-2-enyl diphosphate reductase (EC 1.17.7.4). Genes: ispH (EDC57_0912, A0A3N1Y884)
  dimethylallyl diphosphate + 2 oxidized [2Fe-2S]-[ferredoxin] + H2O = (2E)-4-hydroxy-3-methylbut-2-enyl diphosphate + 2 reduced [2Fe-2S]-[ferredoxin] + 2 H(+) [RHEA:24825]
  isopentenyl diphosphate + 2 oxidized [2Fe-2S]-[ferredoxin] + H2O = (2E)-4-hydroxy-3-methylbut-2-enyl diphosphate + 2 reduced [2Fe-2S]-[ferredoxin] + 2 H(+) [RHEA:24488]
